Organism: Solanum tuberosum
Source: MapMan bin assignment (Mercator4 v7, UniTato)

Genes assigned to this bin (1):
- Soltu.DM.05G026990

MapMan bin: Redox homeostasis > thiol-based redox regulation > thioredoxin activities > F-type thioredoxin *(Trx-F)
Identifier: 9.3.3.1
Parent bin: Redox homeostasis > thiol-based redox regulation > thioredoxin activities
